Carnitine biosynthesis in Kwoniella heveanensis BCC8398

Class: Amine and polyamine biosynthesis. Proteins placed by automatic annotation (unreviewed entries).

Member: trimethyllysine dioxygenase (EC 1.14.11.8). Genes: I316_06954 (A0A1B9GJX6)
  N(6),N(6),N(6)-trimethyl-L-lysine + 2-oxoglutarate + O2 = (3S)-3-hydroxy-N(6),N(6),N(6)-trimethyl-L-lysine + succinate + CO2 [RHEA:14181]
